Organism: Musa balbisiana
Source: MbalbisianaCyc enzyme list, placed on PMN pathways by enzyme name (computationally predicted pathway/genome database)
The source copy stores no step order; order and directions below are inferred from shared metabolites.

Steps:
1. L-glutamate + H+ => 4-aminobutanoate + CO2 (EC 4.1.1.15)
   enzyme: glutamate decarboxylase A, encoded by ITC1587_BCHR7_G18764, ITC1587_BCHR7_G19682, ITC1587_BCHR4_G11477, ITC1587_BCHR8_G24037, ITC1587_BCHR8_G24739
2. 4-aminobutanoate + 2-oxoglutarate => succinate semialdehyde + L-glutamate (EC 2.6.1.19)
   enzyme: 4-aminobutyrate aminotransferase, encoded by ITC1587_BCHR5_G11694
3. succinate semialdehyde + H2O + NAD+ => succinate + NADH + 2 H+ (EC 1.2.1.24)
   enzyme: succinate semialdehyde dehydrogenase (NAD+), encoded by ITC1587_BCHR5_G14528, ITC1587_BCHR3_G07637
4. 2 L-glutamate + 2 oxidized ferredoxin [iron-sulfur] cluster <=> 2-oxoglutarate + L-glutamine + 2 reduced ferredoxin [iron-sulfur] cluster + 2 H+ (EC 1.4.7.1)
   enzyme: glutamate dehydrogenase (ferredoxin), encoded by ITC1587_BCHR2_G03722

Genes (9): ITC1587_BCHR7_G18764, ITC1587_BCHR7_G19682, ITC1587_BCHR4_G11477, ITC1587_BCHR8_G24037, ITC1587_BCHR8_G24739, ITC1587_BCHR5_G11694, ITC1587_BCHR5_G14528, ITC1587_BCHR3_G07637, ITC1587_BCHR2_G03722

This is the pathway GABA shunt II

Identifier: PWY-8346
Pathway class: 4-Aminobutanoate Degradation; L-glutamate Degradation
Sub-pathways: 4-aminobutanoate degradation I
Expected taxonomic range: Viridiplantae; Cyanobacteriota
